Regulon: MELO3C010371 targets
Species: Cucumis melo
Database: PlantRegMap
Method: promoter scan with the factor's binding motif, no further support

Genes with the motif in their promoter (541):
MELO3C000043, MELO3C000152, MELO3C000191, MELO3C000214, MELO3C000239, MELO3C000292, MELO3C000295, MELO3C000303, MELO3C000383, MELO3C000462, MELO3C000466, MELO3C000500, MELO3C000523, MELO3C000554, MELO3C000587, MELO3C000588, MELO3C000630, MELO3C000663, MELO3C000672, MELO3C000683, MELO3C000733, MELO3C000767, MELO3C000797, MELO3C000800, MELO3C000839,
MELO3C000862, MELO3C000917, MELO3C000963, MELO3C001078, MELO3C001105, MELO3C001120, MELO3C001127, MELO3C001172, MELO3C001180, MELO3C001237, MELO3C001252, MELO3C001319, MELO3C001345, MELO3C001424, MELO3C001452, MELO3C001465, MELO3C001476, MELO3C001591, MELO3C001608, MELO3C001641, MELO3C001883, MELO3C001957, MELO3C001984, MELO3C002086, MELO3C002091,
MELO3C002111, MELO3C002122, MELO3C002147, MELO3C002148, MELO3C002216, MELO3C002230, MELO3C002250, MELO3C002281, MELO3C002289, MELO3C002435, MELO3C002456, MELO3C002651, MELO3C002673, MELO3C002696, MELO3C002836, MELO3C002863, MELO3C002891, MELO3C003065, MELO3C003154, MELO3C003199, MELO3C003236, MELO3C003292, MELO3C003379, MELO3C003446, MELO3C003463,
MELO3C003510, MELO3C003610, MELO3C003612, MELO3C003613, MELO3C003622, MELO3C003716, MELO3C003743, MELO3C003755, MELO3C003830, MELO3C003851, MELO3C003863, MELO3C003882, MELO3C003909, MELO3C004099, MELO3C004219, MELO3C004232, MELO3C004286, MELO3C004490, MELO3C004591, MELO3C004649, MELO3C004675, MELO3C004676, MELO3C004762, MELO3C004765, MELO3C004766,
MELO3C004768, MELO3C004770, MELO3C004775, MELO3C004840, MELO3C004852, MELO3C004969, MELO3C004984, MELO3C005022, MELO3C005348, MELO3C005383, MELO3C005552, MELO3C005569, MELO3C005587, MELO3C005591, MELO3C005639, MELO3C005666, MELO3C005707, MELO3C005801, MELO3C005805, MELO3C005866, MELO3C005920, MELO3C005933, MELO3C005981, MELO3C005999, MELO3C006038,
MELO3C006090, MELO3C006109, MELO3C006240, MELO3C006291, MELO3C006300, MELO3C006443, MELO3C006477, MELO3C006547, MELO3C006596, MELO3C006678, MELO3C006721, MELO3C006730, MELO3C006763, MELO3C006939, MELO3C006972, MELO3C007077, MELO3C007091, MELO3C007151, MELO3C007196, MELO3C007259, MELO3C007263, MELO3C007281, MELO3C007285, MELO3C007308, MELO3C007343,
MELO3C007351, MELO3C007368, MELO3C007387, MELO3C007409, MELO3C007413, MELO3C007431, MELO3C007505, MELO3C007585, MELO3C007596, MELO3C007650, MELO3C007662, MELO3C007687, MELO3C007740, MELO3C007746, MELO3C007768, MELO3C007804, MELO3C007810, MELO3C007822, MELO3C007942, MELO3C008173, MELO3C008214, MELO3C008275, MELO3C008276, MELO3C008297, MELO3C008326,
MELO3C008468, MELO3C008478, MELO3C008486, MELO3C008495, MELO3C008497, MELO3C008518, MELO3C008574, MELO3C008586, MELO3C008703, MELO3C008826, MELO3C008897, MELO3C008915, MELO3C008932, MELO3C008939, MELO3C008977, MELO3C009035, MELO3C009046, MELO3C009061, MELO3C009113, MELO3C009146, MELO3C009168, MELO3C009172, MELO3C009209, MELO3C009216, MELO3C009222,
MELO3C009260, MELO3C009303, MELO3C009304, MELO3C009334, MELO3C009532, MELO3C009630, MELO3C009650, MELO3C009713, MELO3C009724, MELO3C009737, MELO3C009762, MELO3C009801, MELO3C009873, MELO3C009965, MELO3C010007, MELO3C010042, MELO3C010093, MELO3C010099, MELO3C010135, MELO3C010161, MELO3C010211, MELO3C010234, MELO3C010279, MELO3C010301, MELO3C010325,
MELO3C010331, MELO3C010398, MELO3C010401, MELO3C010407, MELO3C010423, MELO3C010431, MELO3C010462, MELO3C010501, MELO3C010549, MELO3C010601, MELO3C010630, MELO3C010643, MELO3C010661, MELO3C010672, MELO3C010715, MELO3C010751, MELO3C010808, MELO3C010822, MELO3C010844, MELO3C010857, MELO3C010882, MELO3C010925, MELO3C010929, MELO3C011078, MELO3C011134,
MELO3C011193, MELO3C011250, MELO3C011280, MELO3C011282, MELO3C011299, MELO3C011317, MELO3C011331, MELO3C011394, MELO3C011397, MELO3C011438, MELO3C011585, MELO3C011630, MELO3C011638, MELO3C011822, MELO3C011848, MELO3C011913, MELO3C011923, MELO3C011998, MELO3C012026, MELO3C012132, MELO3C012216, MELO3C012217, MELO3C012239, MELO3C012334, MELO3C012377,
MELO3C012461, MELO3C012467, MELO3C012495, MELO3C012527, MELO3C012534, MELO3C012599, MELO3C012645, MELO3C012703, MELO3C012721, MELO3C012725, MELO3C012786, MELO3C012829, MELO3C012904, MELO3C012933, MELO3C012942, MELO3C012965, MELO3C012985, MELO3C013007, MELO3C013054, MELO3C013073, MELO3C013096, MELO3C013163, MELO3C013196, MELO3C013222, MELO3C013302,
MELO3C013310, MELO3C013353, MELO3C013397, MELO3C013535, MELO3C013654, MELO3C013739, MELO3C013848, MELO3C013879, MELO3C014074, MELO3C014097, MELO3C014134, MELO3C014135, MELO3C014208, MELO3C014210, MELO3C014235, MELO3C014239, MELO3C014266, MELO3C014301, MELO3C014420, MELO3C014560, MELO3C014587, MELO3C014589, MELO3C014752, MELO3C014837, MELO3C015018,
MELO3C015028, MELO3C015049, MELO3C015097, MELO3C015158, MELO3C015186, MELO3C015201, MELO3C015257, MELO3C015263, MELO3C015406, MELO3C015922, MELO3C015975, MELO3C016110, MELO3C016126, MELO3C016261, MELO3C016298, MELO3C016412, MELO3C016480, MELO3C016490, MELO3C016540, MELO3C016618, MELO3C016759, MELO3C016774, MELO3C016781, MELO3C016808, MELO3C016886,
MELO3C016917, MELO3C016952, MELO3C016978, MELO3C017117, MELO3C017215, MELO3C017372, MELO3C017373, MELO3C017483, MELO3C017561, MELO3C017562, MELO3C017588, MELO3C017611, MELO3C017614, MELO3C017639, MELO3C017740, MELO3C017835, MELO3C017964, MELO3C018105, MELO3C018261, MELO3C018385, MELO3C018397, MELO3C018402, MELO3C018450, MELO3C018496, MELO3C018500,
MELO3C018551, MELO3C018729, MELO3C018930, MELO3C018934, MELO3C018951, MELO3C019130, MELO3C019206, MELO3C019414, MELO3C019459, MELO3C019509, MELO3C019604, MELO3C019830, MELO3C019949, MELO3C019971, MELO3C019980, MELO3C020130, MELO3C020266, MELO3C020269, MELO3C020455, MELO3C020475, MELO3C020556, MELO3C020584, MELO3C020597, MELO3C020661, MELO3C020821,
MELO3C020829, MELO3C020877, MELO3C021030, MELO3C021089, MELO3C021277, MELO3C021299, MELO3C021324, MELO3C021343, MELO3C021371, MELO3C021473, MELO3C021557, MELO3C021579, MELO3C021622, MELO3C021642, MELO3C021740, MELO3C021772, MELO3C021826, MELO3C021835, MELO3C021866, MELO3C021930, MELO3C021933, MELO3C021958, MELO3C022011, MELO3C022180, MELO3C022347,
MELO3C022389, MELO3C022564, MELO3C022577, MELO3C022617, MELO3C022619, MELO3C022624, MELO3C022676, MELO3C022740, MELO3C022807, MELO3C022808, MELO3C022809, MELO3C022810, MELO3C022934, MELO3C022940, MELO3C022971, MELO3C022983, MELO3C022996, MELO3C023045, MELO3C023083, MELO3C023195, MELO3C023485, MELO3C023540, MELO3C023676, MELO3C023774, MELO3C023862,
MELO3C023875, MELO3C023929, MELO3C024023, MELO3C024024, MELO3C024054, MELO3C024067, MELO3C024086, MELO3C024125, MELO3C024148, MELO3C024179, MELO3C024192, MELO3C024242, MELO3C024342, MELO3C024459, MELO3C024540, MELO3C024563, MELO3C024585, MELO3C024634, MELO3C024675, MELO3C024758, MELO3C024787, MELO3C024802, MELO3C024868, MELO3C024927, MELO3C024933,
MELO3C024938, MELO3C024945, MELO3C024962, MELO3C024979, MELO3C025100, MELO3C025114, MELO3C025169, MELO3C025206, MELO3C025220, MELO3C025294, MELO3C025311, MELO3C025315, MELO3C025382, MELO3C025403, MELO3C025406, MELO3C025449, MELO3C025450, MELO3C025460, MELO3C025549, MELO3C025568, MELO3C025573, MELO3C025580, MELO3C025590, MELO3C025603, MELO3C025608,
MELO3C025657, MELO3C025737, MELO3C025935, MELO3C025937, MELO3C026103, MELO3C026108, MELO3C026123, MELO3C026170, MELO3C026266, MELO3C026287, MELO3C026293, MELO3C026320, MELO3C026350, MELO3C026392, MELO3C026428, MELO3C026450, MELO3C026476, MELO3C026504, MELO3C026526, MELO3C026532, MELO3C026545, MELO3C026582, MELO3C026590, MELO3C026687, MELO3C026782,
MELO3C026792, MELO3C026804, MELO3C026927, MELO3C026947, MELO3C026970, MELO3C026984, MELO3C027003, MELO3C027074, MELO3C027123, MELO3C027127, MELO3C027165, MELO3C027193, MELO3C027251, MELO3C027262, MELO3C027294, MELO3C027389
